Receptor: Pag.B09G000516.1.v3.1
Organism: Populus alba x Populus glandulosa

Ligands in cell-cell communication lists:
- Pag.A08G001129.2.v3.1: listed by PlantPhoneDB; from orthologs
- Pag.A08G001129.3.v3.1: listed by PlantPhoneDB; from orthologs
- Pag.B08G001074.4.v3.1: listed by PlantPhoneDB; from orthologs